Organism: Bombilactobacillus bombi BI-2.5, genome GCF_003522965.1 (Bacilli); 5 of 8 orthologous groups of one pathway present.

- PlsC, 1-acyl-sn-glycerol-3-phosphate acyltransferase (COG0204; EC 2.3.1.51): DS830_RS02315 (WP_118908085.1, 209 aa)
- CdsA, CDP-diglyceride synthetase (COG0575; EC 2.7.7.41): DS830_RS02355 (WP_118901268.1, 271 aa)
- Cls, Phosphatidylserine/phosphatidylglycerophosphate/cardiolipin synthase (COG1502; EC 2.7.8.8): DS830_RS08120 (WP_118908963.1, 486 aa)
- PgsA, Phosphatidylglycerophosphate synthase (COG0558; EC 2.7.8.5): DS830_RS04760 (WP_118902603.1, 193 aa)
- PgpB, Membrane-associated phospholipid phosphatase (COG0671; EC 3.1.3.27): DS830_RS01635 (WP_118908002.1, 203 aa)
Not found in this genome: PlsB (COG2937), Psd (COG0688), PgpA (COG1267)

Pathway or system: Phospholipid biosynthesis.
